Pyrimidine metabolism - Mycoplasmopsis bovirhinis
KEGG pathway mboh00240
Organism: Mycoplasmopsis bovirhinis (Prokaryotes > Bacteria > Mycoplasmatota > Mycoplasmopsis)
Derived from the reference map by orthology, which does not show that the pathway is active here.
Only part of this genome's gene assignments is listed here.
Class: Metabolism > Nucleotide metabolism

[Reactions]
- dTMP => dTDP. ATP + dTMP <=> ADP + dTDP (R02094, EC 2.7.4.9). Catalysed by dTMP kinase: CO229_00245.
- dUMP => dUDP. ATP + dUMP <=> ADP + dUDP (R02098, EC 2.7.4.9). Catalysed by dTMP kinase: CO229_00245.
- Deoxycytidine => Deoxyuridine. Deoxycytidine + H2O <=> Deoxyuridine + Ammonia (R02485, EC 3.5.4.5). Catalysed by cytidine deaminase: cdd (CO229_01180).
- Cytidine => Uridine. Cytidine + H2O <=> Uridine + Ammonia (R01878, EC 3.5.4.5). Catalysed by cytidine deaminase: cdd.
